Alpha-ribazole biosynthesis in Rhizobacter gummiphilus

Class: Nucleoside biosynthesis. Proteins placed by automatic annotation (unreviewed entries).

Sub-pathway: alpha-ribazole from 5,6-dimethylbenzimidazole
Step 1 of 2: nicotinate-nucleotide--dimethylbenzimidazole phosphoribosyltransferase (EC 2.4.2.21). Genes: A4W93_05660 (A0A1W6L5I1), cobT (A4W93_09290, A0A1W6L6Y0)
  5,6-dimethylbenzimidazole + nicotinate beta-D-ribonucleotide = alpha-ribazole 5'-phosphate + nicotinate + H(+) [RHEA:11196]
